NAA25: predicted functional interactions
Reactome functional interaction network. Organism: Homo sapiens.

NAA25 has a predicted functional interaction (classifier score) with NAA20 (0.95).